One subsystem of EMBL GEMs Marinilabilia salmonicolor JCM 21150, a genome-scale metabolic model of Marinilabilia salmonicolor JCM 21150: 3 reactions and 3 genes.
The model file names no subsystems; reactions are grouped by the subsystem or pathway that their identifiers have in BiGG, VMH, KEGG or MetaCyc, so a group may be only a fragment of its pathway.

1. Fatty acid  CoA ligase  hexadecanoate, EC 6.2.1.3
   ATP + Coenzyme A + Hexadecanoate (n-C16:0) => AMP + Palmitoyl-CoA (n-C16:0CoA) + Diphosphate  (cytosol)
   Genes: WP_010662452.1 or WP_010662713.1 or WP_010664522.1

2. Fatty acid  CoA ligase  hexadecenoate
   ATP + Coenzyme A + Hexadecenoate (n-C16:1) => AMP + Hexadecenoyl-CoA (n-C16:1CoA) + Diphosphate  (cytosol)
   Genes: WP_010662452.1 or WP_010662713.1

3. Fatty acid  CoA ligase  octadecenoate
   ATP + Coenzyme A + Octadecenoate (n-C18:1) => AMP + Octadecenoyl-CoA (n-C18:1CoA) + Diphosphate  (cytosol)
   Genes: WP_010662452.1 or WP_010662713.1

Genes: WP_010662452.1, WP_010662713.1, WP_010664522.1

Subsystem: Fatty acid activation